# Arginine and proline metabolism - Anaerohalosphaera lusitana
KEGG pathway alus00330
Organism: Anaerohalosphaera lusitana (Prokaryotes > Bacteria > Planctomycetota > Anaerohalosphaera)
Projected from a reference pathway through KEGG orthologs, so not all of it need apply to this organism.
Class: Metabolism > Amino acid metabolism

[Proline biosynthesis, glutamate => proline (module M00015, complete in this genome)]
(1) L-Glutamate => L-Glutamyl 5-phosphate. ATP + L-Glutamate <=> ADP + L-Glutamyl 5-phosphate (R00239, EC 2.7.2.11). Catalysed by glutamate 5-kinase: proB (STSP2_01423).
(2) L-Glutamyl 5-phosphate => L-Glutamate 5-semialdehyde. L-Glutamate 5-semialdehyde + Orthophosphate + NADP+ <=> L-Glutamyl 5-phosphate + NADPH + H+ (R03313, EC 1.2.1.41). Catalysed by glutamate-5-semialdehyde dehydrogenase: proA (STSP2_01422).
(3) L-Glutamate 5-semialdehyde <=> (S)-1-Pyrroline-5-carboxylate. L-Glutamate 5-semialdehyde <=> (S)-1-Pyrroline-5-carboxylate + H2O (R03314). Non-enzymatic.
(4) (S)-1-Pyrroline-5-carboxylate <=> L-Proline. L-Proline + NADP+ <=> (S)-1-Pyrroline-5-carboxylate + NADPH + H+ (R01251, EC 1.5.1.2). Catalysed by pyrroline-5-carboxylate reductase: proC (STSP2_00598).

[Further reactions]
  L-Arginine => Agmatine. L-Arginine <=> Agmatine + CO2 (R00566, EC 4.1.1.19). Catalysed by arginine decarboxylase: aaxB (STSP2_00864).
  (S)-1-Pyrroline-5-carboxylate <=> L-Proline. L-Proline + NAD+ <=> (S)-1-Pyrroline-5-carboxylate + NADH + H+ (R01248, EC 1.5.1.2). Catalysed by pyrroline-5-carboxylate reductase: proC.
  L-Glutamate 5-semialdehyde => L-Glutamate. L-Glutamate 5-semialdehyde + NADP+ + H2O <=> L-Glutamate + NADPH + H+ (R13148, EC 1.2.1.88). Catalysed by 1-pyrroline-5-carboxylate dehydrogenase: rocA1 (STSP2_00574).
  Agmatine => N1-[(S)-3-amino-3-carboxypropyl]agmatine. N1-[(S)-3-amino-3-carboxypropyl]agmatine + NADP+ + H2O <=> Agmatine + L-Aspartate 4-semialdehyde + NADPH + H+ (R13291, EC 1.5.1.55). Catalysed by carboxyaminopropylagmatine dehydrogenase: STSP2_02396.
  N1-[(S)-3-amino-3-carboxypropyl]agmatine => N1-(3-Aminopropyl)agmatine. N1-[(S)-3-amino-3-carboxypropyl]agmatine <=> N1-(3-Aminopropyl)agmatine + CO2 (R13284, EC 4.1.1.127). Catalysed by carboxyaminopropylagmatine decarboxylase: nspC (STSP2_02395).
  N1-(3-Aminopropyl)agmatine => Urea + Spermidine. N1-(3-Aminopropyl)agmatine + H2O <=> Spermidine + Urea (R10347, EC 3.5.3.24). Catalysed by N1-aminopropylagmatine ureohydrolase: pah (STSP2_00844).
  Creatinine <=> Creatine. Creatinine + H2O <=> Creatine (R01884, EC 3.5.2.10). Catalysed by creatinine amidohydrolase: crnA (STSP2_02811).
  L-Glutamate 5-semialdehyde => L-Glutamate. L-Glutamate 5-semialdehyde + NAD+ + H2O <=> L-Glutamate + NADH + H+ (R00245, EC 1.2.1.88). Catalysed by 1-pyrroline-5-carboxylate dehydrogenase: rocA1.
  (S)-1-Pyrroline-5-carboxylate => L-Glutamate. (S)-1-Pyrroline-5-carboxylate + NAD+ + 2 H2O <=> L-Glutamate + NADH + H+ (R00707, EC 1.2.1.88). Catalysed by 1-pyrroline-5-carboxylate dehydrogenase: rocA1.
  L-1-Pyrroline-3-hydroxy-5-carboxylate => Hydroxyproline. Hydroxyproline + NAD+ <=> L-1-Pyrroline-3-hydroxy-5-carboxylate + NADH + H+ (R03291, EC 1.5.1.2). Catalysed by pyrroline-5-carboxylate reductase: proC.
  Hydroxyproline => (S)-1-Pyrroline-5-carboxylate. Hydroxyproline <=> (S)-1-Pyrroline-5-carboxylate + H2O (R11819, EC 4.2.1.172). Catalysed by trans-4-hydroxy-L-proline dehydratase: bssA (STSP2_03489).
  L-1-Pyrroline-3-hydroxy-5-carboxylate => Hydroxyproline. Hydroxyproline + NADP+ <=> L-1-Pyrroline-3-hydroxy-5-carboxylate + NADPH + H+ (R03293, EC 1.5.1.2). Catalysed by pyrroline-5-carboxylate reductase: proC.
  L-4-Hydroxyglutamate semialdehyde => L-erythro-4-Hydroxyglutamate. L-erythro-4-Hydroxyglutamate + NADH + H+ <=> L-4-Hydroxyglutamate semialdehyde + NAD+ + H2O (R05051, EC 1.2.1.88). Catalysed by 1-pyrroline-5-carboxylate dehydrogenase: rocA1.
  L-erythro-4-Hydroxyglutamate => (4R)-4-Hydroxy-2-oxoglutarate. L-erythro-4-Hydroxyglutamate + 2-Oxoglutarate <=> (4R)-4-Hydroxy-2-oxoglutarate + L-Glutamate (R05052, EC 2.6.1.1). Catalysed by aspartate aminotransferase: STSP2_02185, patA (STSP2_02342).
  L-erythro-4-Hydroxyglutamate => (4R)-4-Hydroxy-2-oxoglutarate. D-Aspartate + (4R)-4-Hydroxy-2-oxoglutarate <=> Oxaloacetate + L-erythro-4-Hydroxyglutamate (R05053, EC 2.6.1.21). Catalysed by D-alanine transaminase: dat_2 (STSP2_02873).
  L-1-Pyrroline-3-hydroxy-5-carboxylate => L-erythro-4-Hydroxyglutamate. L-1-Pyrroline-3-hydroxy-5-carboxylate + NAD+ + 2 H2O <=> L-erythro-4-Hydroxyglutamate + NADH + H+ (R04444, EC 1.2.1.88). Catalysed by 1-pyrroline-5-carboxylate dehydrogenase: rocA1.
  L-1-Pyrroline-3-hydroxy-5-carboxylate => L-erythro-4-Hydroxyglutamate. L-1-Pyrroline-3-hydroxy-5-carboxylate + NADP+ + 2 H2O <=> L-erythro-4-Hydroxyglutamate + NADPH + H+ (R04445, EC 1.2.1.88). Catalysed by 1-pyrroline-5-carboxylate dehydrogenase: rocA1.

[Modules complete in this genome]
  Proline biosynthesis, glutamate => proline (M00015)
